Sphingolipid metabolism in Mus musculus
Subsystem of MMR (Mouse-GEM), a genome-scale metabolic model of Mus musculus. It holds 95 reactions and 119 genes.

- palmitoyl-CoA + serine → 3-dehydrosphinganine + CO2 + CoA in the cytosol. HMR_0738 (EC 2.3.1.50), encoded by Sptlc1 or Sptlc2 or Sptlc3.
- 3-dehydrosphinganine + H+ + NADPH → NADP+ + sphinganine in the cytosol. HMR_0741 (EC 1.1.1.102), encoded by Kdsr.
- ATP + sphinganine → ADP + sphinganine-1-phosphate in the cytosol. HMR_0744 (EC 2.7.1.91), encoded by Sphk1 or Sphk2.
- H2O + sphinganine-1-phosphate → Pi + sphinganine in the cytosol. HMR_0746 (EC 3.1.3.4), encoded by Lpin1 or Lpin2 or Lpin3 or Plpp1 [Ppap2a] or Plpp3 [Ppap2b] or Plpp2 [Ppap2c].
- acyl-CoA-LD-SM pool + sphinganine → CoA + dihydroceramide pool in the cytosol. Sphingosine N-Acyltransferase (EC 2.3.1.24), encoded by Cers1 or Cers2 or Cers3 or Cers4 or Cers5 or Cers6.
- dihydroceramide pool + H+ + NADPH + O2 → H2O + NADP+ + phytoceramide pool in the cytosol. HMR_0715 (EC 1.14.-.-), encoded by Degs2.
- H2O + phytoceramide pool → fatty acid-LD-SM pool + phytosphingosine in the cytosol. HMR_0716 (EC 3.5.1.23), encoded by Acer1 or Acer2 or Asah1 or Asah2.
- dihydroceramide pool + H2O ⇌ fatty acid-LD-SM pool + sphinganine in the cytosol. Ceramidase (EC 3.5.1.23), encoded by Acer1 or Acer2 or Asah1 or Asah2.
- acyl-CoA-LD-TG2 pool + sphinganine → CoA + dihydroceramide pool in the cytosol. HMR_8218, no gene assigned.
- dihydroceramide pool + H+ + NADPH + O2 → ceramide pool + 2 H2O + NADP+ in the cytosol. HMR_0754 (EC 1.14.-.-), encoded by Degs1 or Degs2.
- ceramide pool + PC-LD pool → 1,2-diacylglycerol-LD-TAG pool + SM pool in the cytosol. HMR_0736 (EC 2.7.8.27), encoded by Sgms1 or Sgms2.
- H2O + SM pool → ceramide pool + phosphocholine in the cytosol. Sphingomyelin Phosphodiesterase (EC 3.1.4.12), encoded by Enpp7 or Smpd1 or Smpd2 or Smpd3 or Smpd4.
- ceramide pool + CoA → acyl-CoA-LD-SM pool + sphingosine in the cytosol. Sphingosine N-Acyltransferase (EC 2.3.1.24), encoded by Cers1 or Cers2 or Cers3 or Cers4 or Cers5 or Cers6.
- ATP + sphingosine → ADP + sphingosine-1-phosphate in the cytosol. HMR_0773 (EC 2.7.1.91), encoded by Sphk1 or Sphk2.
- H2O + sphingosine-1-phosphate → Pi + sphingosine in the cytosol. HMR_0775 (EC 3.1.3.4), encoded by Lpin1 or Lpin2 or Lpin3 or Plpp1 [Ppap2a] or Plpp3 [Ppap2b] or Plpp2 [Ppap2c].
- sphingosine-1-phosphate → ethanolamine-phosphate + hexadecenal in the cytosol. HMR_0779 (EC 4.1.2.27), encoded by Sgpl1.
- ethanolamine-phosphate + hexadecanal → sphinganine-1-phosphate in the cytosol. HMR_0748 (EC 4.1.2.27), encoded by Sgpl1.
- H+ + hexadecenal + NADPH → hexadecanal + NADP+ in the cytosol. HMR_0781 (EC 1.3.1.27), no gene assigned.
- ATP + ceramide pool → ADP + ceramide-1P pool in the cytosol. HMR_0760 (EC 2.7.1.138), encoded by Cerk.
- ceramide-1P pool + H2O → ceramide pool + Pi in the cytosol. Phosphatidate Phosphatase (EC 3.1.3.4), encoded by BC005764 or BC018242 or Plppr4 [D3Bwg0562e] or Lpin1 or Lpin2 or Lpin3 or Plpp1 [Ppap2a] or Plpp3 [Ppap2b] or Plpp2 [Ppap2c] or Plpp4 [Ppapdc1a] or Plpp5 [Ppapdc1b].
- ceramide pool + UDP-glucose → glucosylceramide pool + UDP in the cytosol. Ceramide Glucosyltransferase (EC 2.4.1.80), encoded by Ugcg.
- glucosylceramide pool + H2O → ceramide pool + glucose in the cytosol. HMR_0762 (EC 3.2.1.45), encoded by Gba or Gba2.
- H2O + SM pool → fatty acid-LD-TG1 pool + sphingosylphosphorylcholine in the cytosol. HMR_8245, no gene assigned.
- H2O + sphingosylphosphorylcholine → phosphocholine + sphingosine in the cytosol. HMR_8246 (EC 3.1.4.12), encoded by Enpp7 or Smpd1 or Smpd2 or Smpd3 or Smpd4.
- dihydroceramide pool + FAD → ceramide pool + FADH2 in the cytosol. HMR_8220 (EC 1.14.-.-), encoded by Degs1.
- ceramide pool + UDP-glucose → glucosylceramide pool + UDP in the endoplasmic reticulum. HMR_8248 (EC 2.4.1.80), encoded by Ugcg.
- glucosylceramide pool + UDP-galactose → LacCer pool + UDP in the endoplasmic reticulum. HMR 0765 (EC 2.4.1.-), encoded by Mgat4d or A4gnt or Alg1 or B3galnt2 or B3galt1 or B3galt2 or B3galt5 or B3glct [B3galtl] or B3gnt2 or B3gnt3 or B3gnt4 or B3gnt5 or B3gnt6 or B3gnt7 or B3gnt8 or B3gnt9 or Qtgal [B3gntl1] or B4galnt2 or B4galnt3 or B4galnt4 or B4galt1 or B4galt2 or B4galt3 or B4galt4 or B4galt5 or B4galt6 or B4galt7 or Fut10 or Pofut4 [Fut11] or Fut4 or Fut7 or Fut9 or Galnt7 or Galntl5 or Gbgt1 or Gcnt7 or Glt6d1 or Glt8d1 or Glt8d2 or Mgat5b or Ogt or Pigb or Pigm or Pigv or Pigz or Poglut1 or Pomgnt1 or Stt3a or Stt3b or Uggt1 or Uggt2.
- CDP-choline + ceramide pool + H+ ⇌ CMP + SM pool in the endoplasmic reticulum. Ceramide Cholinephosphotransferase (EC 2.7.8.3), no gene assigned.
- H2O + LacCer pool → galactose + glucosylceramide pool in the extracellular. HMR_0766 (EC 3.2.1.23), encoded by Glb1 or Glb1l or Lct.
- H2O + sphingosine-1-phosphate → Pi + sphingosine in the extracellular. Phosphatidate Phosphatase (EC 3.1.3.4), encoded by Plpp1 [Ppap2a].
- glucosylceramide pool + UDP-galactose → LacCer pool + UDP in the Golgi apparatus. HMR_8147 (EC 2.4.1.-), encoded by B3gnt3.
- LacCer pool + UDP-galactose → globotriaosylceramide + UDP in the Golgi apparatus. HMR_8148 (EC 2.4.1.228), encoded by A4galt.
- globotriaosylceramide + UDP-N-acetyl-D-galactosamine → globoside + UDP in the Golgi apparatus. HMR_8149 (EC 2.4.1.79), encoded by B3galnt1.
- globoside + UDP-galactose → galactosylgloboside + H+ + UDP in the Golgi apparatus. HMR_8150 (EC 2.4.1.-), encoded by B3galt5.
- galactosylgloboside + UDP-N-acetylglucosamine → glcnac-gal-globoside + H+ + UDP in the Golgi apparatus. HMR_8151 (EC 2.4.1.-), encoded by B3gnt3.
- glcnac-gal-globoside + UDP-galactose → gal-glcnac-gal-globoside + UDP in the Golgi apparatus. HMR_8152 (EC 2.4.1.-), encoded by B3gnt3.
- CMP-N-acetylneuraminate + galactosylgloboside → CMP + sialyl-galactosylgloboside in the Golgi apparatus. HMR_8155 (EC 2.4.99.4), encoded by St3gal1 or St3gal2 or St3gal4.
- CMP-N-acetylneuraminate + sialyl-galactosylgloboside → CMP + sialyl(1,3)-sialyl(2,6)-galactosylgloboside in the Golgi apparatus. HMR_8156 (EC 2.4.99.-), encoded by St6galnac2.
- CMP-N-acetylneuraminate + sialyl-galactosylgloboside → CMP + sialyl(2,3)-sialyl(2,6)-galactosylgloboside in the Golgi apparatus. HMR_8159 (EC 2.4.99.-), encoded by St6galnac2.
- CMP-N-acetylneuraminate + sialyl-galactosylgloboside → CMP + disialylgalactosylgloboside in the Golgi apparatus. HMR_8162 (EC 2.4.99.8), encoded by St8sia1.
- galactosylgloboside + GDP-L-fucose → fucosyl-galactosylgloboside + GDP in the Golgi apparatus. HMR_8221 (EC 2.4.1.69), encoded by Fut1 or Fut2.
- globoside + N-acetylgalactosamine → beta-GalNAc-globoside + H2O in the Golgi apparatus. HMR_8194 (EC 2.4.1.-), encoded by B3gnt3.
- globoside + UDP-N-acetyl-D-galactosamine → alpha-GalNAc-globoside + UDP in the Golgi apparatus. HMR_8198 (EC 2.4.1.88), encoded by Gbgt1.
- globotriaosylceramide + UDP-galactose → galthcrm heparan sulfate + UDP in the Golgi apparatus. HMR_8249 (EC 2.4.1.-), encoded by B3gnt3.
- galthcrm heparan sulfate + UDP-galactose → galgalthcrm heparan sulfate + UDP in the Golgi apparatus. HMR_8250 (EC 2.4.1.-), encoded by B3gnt3.
- galgalthcrm heparan sulfate + UDP-galactose → galgalgalthcrm heparan sulfate + UDP in the Golgi apparatus. HMR_8251 (EC 2.4.1.-), encoded by B3gnt3.
- LacCer pool + UDP-N-acetyl-D-galactosamine → GA2 + UDP in the Golgi apparatus. HMR_8165 (EC 2.4.1.92), encoded by B4galnt1.
- GA2 + UDP-galactose → GA1 + UDP in the Golgi apparatus. HMR_8166 (EC 2.4.1.62), encoded by B3galt4.
- CMP-N-acetylneuraminate + GA1 → CMP + GM1b in the Golgi apparatus. HMR_8167 (EC 2.4.99.4), encoded by St3gal1 or St3gal2 or St3gal4.
- CMP-N-acetylneuraminate + GM1b → CMP + GD1alpha in the Golgi apparatus. HMR_8168 (EC 2.4.99.7), encoded by St6galnac3 or St6galnac4 or St6galnac5 or St6galnac6.
- CMP-N-acetylneuraminate + GD1alpha → CMP + GT1aalpha in the Golgi apparatus. HMR_8169 (EC 2.4.99.-), encoded by St6galnac2.
- CMP-N-acetylneuraminate + GT1aalpha → CMP + GQ1balpha in the Golgi apparatus. HMR_8170 (EC 2.4.99.-), encoded by St6galnac2.
- CMP-N-acetylneuraminate + GM1b → CMP + GD1c in the Golgi apparatus. HMR_8171 (EC 2.4.99.-), encoded by St8sia5.
- CMP-N-acetylneuraminate + GA2 → CMP + GM2alpha in the Golgi apparatus. HMR_8172 (EC 2.4.99.-), encoded by St6galnac2.
- GM2alpha + UDP-galactose → GM1alpha + UDP in the Golgi apparatus. HMR_8173 (EC 2.4.1.-), encoded by B3gnt3.
- CMP-N-acetylneuraminate + GM1alpha → CMP + GD1beta in the Golgi apparatus. HMR_8174 (EC 2.4.99.-), encoded by St6galnac2.
- CMP-N-acetylneuraminate + LacCer pool → CMP + GM3 in the Golgi apparatus. HMR_8184 (EC 2.4.99.9), encoded by St3gal5.
- CMP-N-acetylneuraminate + GM3 → CMP + GD3 in the Golgi apparatus. HMR_8179, encoded by St8sia1.
- CMP-N-acetylneuraminate + GD3 → CMP + GT3 in the Golgi apparatus. HMR_8180 (EC 2.4.99.-), encoded by St8sia5.
- GT3 + UDP-N-acetyl-D-galactosamine → GT2 + UDP in the Golgi apparatus. HMR_8192 (EC 2.4.1.92), encoded by B4galnt1.
- GT2 + UDP-galactose → GT1c + UDP in the Golgi apparatus. HMR_8187 (EC 2.4.1.62), encoded by B3galt4.
- CMP-N-acetylneuraminate + GT1c → CMP + GQ1c in the Golgi apparatus. HMR_8176 (EC 2.4.99.-), encoded by St6galnac2.
- CMP-N-acetylneuraminate + GQ1c → CMP + GP1c in the Golgi apparatus. HMR_8177 (EC 2.4.99.-), encoded by St6galnac2.
- CMP-N-acetylneuraminate + GQ1c → CMP + GP1calpha in the Golgi apparatus. HMR_8183 (EC 2.4.99.-), encoded by St8sia5.
- acetyl-CoA + GT3 → 9-O-acetylated-GT3 + CoA in the Golgi apparatus. HMR_8228, encoded by Slc33a1.
- GD3 + UDP-N-acetyl-D-galactosamine → GD2 + UDP in the Golgi apparatus. HMR_8191 (EC 2.4.1.92), encoded by B4galnt1.
- GD2 + UDP-galactose → GD1b + UDP in the Golgi apparatus. HMR_8186 (EC 2.4.1.62), encoded by B3galt4.
- CMP-N-acetylneuraminate + GD1b → CMP + GT1b in the Golgi apparatus. HMR_8189 (EC 2.4.99.4), encoded by St3gal1 or St3gal2 or St3gal4.
- CMP-N-acetylneuraminate + GT1b → CMP + GQ1balpha in the Golgi apparatus. HMR_8178 (EC 2.4.99.-), encoded by St6galnac6.
- CMP-N-acetylneuraminate + GT1b → CMP + GQ1b in the Golgi apparatus. HMR_8181 (EC 2.4.99.-), encoded by St8sia5.
- acetyl-CoA + GD3 → 9-O-acetylated-GD3 + CoA in the Golgi apparatus. HMR_8226, encoded by Slc33a1.
- GM3 + UDP-N-acetyl-D-galactosamine → GM2 + UDP in the Golgi apparatus. HMR_8190 (EC 2.4.1.92), encoded by B4galnt1.
- GM2 + UDP-galactose → GM1 + UDP in the Golgi apparatus. HMR_8185 (EC 2.4.1.62), encoded by B3galt4.
- CMP-N-acetylneuraminate + GM1 → CMP + GD1a in the Golgi apparatus. HMR_8188 (EC 2.4.99.4), encoded by St3gal1 or St3gal2 or St3gal4.
- CMP-N-acetylneuraminate + GD1a → CMP + GT1aalpha in the Golgi apparatus. HMR_8175 (EC 2.4.99.-), encoded by St6galnac6.
- CMP-N-acetylneuraminate + GD1a → CMP + GT1a in the Golgi apparatus. HMR_8182 (EC 2.4.99.-), encoded by St8sia5.
- beta-GalNAc-globoside + UDP → globoside + UDP-N-acetyl-D-galactosamine in the lysosome. HMR_8197, no gene assigned.
- alpha-GalNAc-globoside + UDP → globoside + UDP-N-acetyl-D-galactosamine in the lysosome. HMR_8201 (EC 3.2.1.49), encoded by Naga.
- H2O + LacCer pool → galactose + glucosylceramide pool in the lysosome. HMR_0786 (EC 3.2.1.23), encoded by Glb1.
- glucosylceramide pool + H2O → ceramide pool + glucose in the lysosome. HMR_0787 (EC 3.2.1.45), encoded by Gba.
- ceramide pool + H2O → fatty acid-LD-TG1 pool + sphingosine in the lysosome. HMR_8211 (EC 3.5.1.23), encoded by Asah1.
- D-galactosyl-N-acylsphingosine + PAPS → PAP + sulfatide galactocerebroside in the Golgi apparatus. HMR_8206 (EC 2.8.2.11), encoded by Gal3st1.
- H2O + sulfatide galactocerebroside → D-galactosyl-N-acylsphingosine + sulfate in the lysosome. HMR_8209, encoded by Arsa.
- D-galactosyl-N-acylsphingosine + H2O → ceramide pool + galactose in the lysosome. HMR_8210 (EC 3.2.1.46), encoded by Galc.
- digalactosylceramide + PAPS → digalactosylceramidesulfate + PAP in the Golgi apparatus. HMR_8212 (EC 2.8.2.11), encoded by Gal3st1.
- digalactosylceramide + H2O → D-galactosyl-N-acylsphingosine + galactose in the lysosome. HMR_8217 (EC 3.2.1.22), encoded by Gla.
- acetyl-CoA + GD3 → 9-O-acetylated-GD3 + CoA in the cytosol. HMR_8224, encoded by Slc33a1.
- acetyl-CoA + GT3 → 9-O-acetylated-GT3 + CoA in the cytosol. HMR_8227, encoded by Slc33a1.
- H2O + sphinganine-1-phosphate → Pi + sphinganine in the endoplasmic reticulum. HMR_8233 (EC 3.1.3.-), encoded by Sgpp1.
- H2O + sphingosine-1-phosphate → Pi + sphingosine in the endoplasmic reticulum. HMR_8235 (EC 3.1.3.-), encoded by Sgpp1.
- sphinganine-1-phosphate → ethanolamine-phosphate + hexadecanal in the endoplasmic reticulum. HMR_8237 (EC 4.1.2.27), encoded by Sgpl1.
- H2O + sphingosine-1-phosphate → ethanolamine-phosphate + palmitate in the endoplasmic reticulum. HMR_8238 (EC 4.1.2.27), encoded by Sgpl1.
- ceramide pool + PC-LD pool → 1,2-diacylglycerol-LD-TAG pool + SM pool in the Golgi apparatus. HMR_0735 (EC 2.7.8.27), encoded by Sgms1 or Sgms2.
- H2O + SM pool → ceramide pool + phosphocholine in the Golgi apparatus. HMR_8242 (EC 3.1.4.12), encoded by Smpd3.
- ceramide pool + CoA → acyl-CoA-LD-SM pool + sphingosine in the Golgi apparatus. HMR_0733 (EC 2.3.1.24), encoded by Cers1 or Cers2 or Cers3 or Cers4 or Cers5 or Cers6.

Genes: Degs2, Sgms1, Sgms2, Sptlc1, Sptlc2, Sptlc3, Kdsr, Sphk1, Sphk2, Lpin1, Lpin2, Lpin3, Plpp1, Plpp3, Plpp2, Sgpl1, Cers1, Cers2, Cers3, Cers4, Cers5, Cers6, Degs1, Acer1, Acer2, Asah1, Asah2, Cerk, Ugcg, Gba, Gba2, Mgat4d, A4gnt, Alg1, B3galnt2, B3galt1, B3galt2, B3galt5, B3glct, B3gnt2, B3gnt3, B3gnt4, B3gnt5, B3gnt6, B3gnt7, B3gnt8, B3gnt9, Qtgal, B4galnt2, B4galnt3, B4galnt4, B4galt1, B4galt2, B4galt3, B4galt4, B4galt5, B4galt6, B4galt7, Fut10, Pofut4, Fut4, Fut7, Fut9, Galnt7, Galntl5, Gbgt1, Gcnt7, Glt6d1, Glt8d1, Glt8d2, Mgat5b, Ogt, Pigb, Pigm, Pigv, Pigz, Poglut1, Pomgnt1, Stt3a, Stt3b, Uggt1, Uggt2, Glb1, Glb1l, Lct, BC005764, BC018242, Plppr4, Plpp4, Plpp5, Enpp7, Smpd1, Smpd2, Smpd3, Smpd4, A4galt, B3galnt1, St3gal1, St3gal2, St3gal4, St6galnac2, St8sia1, B4galnt1, B3galt4, St6galnac3, St6galnac4, St6galnac5, St6galnac6, St8sia5, St3gal5, Naga, Gal3st1, Arsa, Galc, Gla, Fut1, Fut2, Slc33a1, Sgpp1